Organism: Homo sapiens
Evidence: text mining, prediction, high-throughput screens or automatic expansion of pathway diagrams; not curated as such by hand

Text-mined or predicted regulation:
1. PRDM14 (PR domain zinc finger protein 14) regulates transcription of [this gene product] [PAZAR, DoRothEA confidence D; PMID 20953172]
2. Transcription factors without a cited paper, each regulates transcription of [this gene product]: BDP1, EP300, GTF2B, HSF1, NR3C1, POLR3A, ZNF263 [ENCODE-proximal]; CEBPA, CTCF, E2F1, ETS1, FOS, FOXP1, GATA2, STAT1 [PAZAR, DoRothEA confidence D]; E2F6, HINFP, MBD3, SREBF2 [ReMap, DoRothEA confidence D]; TBP [ENCODE-proximal, ReMap, DoRothEA confidence D]

Target: HES7
Identifier: Q9BYE0
Protein name: Transcription factor HES-7